# Protein processing in endoplasmic reticulum - Punctularia strigosozonata
KEGG pathway psq04141
Organism: Punctularia strigosozonata (Eukaryotes > Fungi > Basidiomycetes > Agaricomycetes)
Derived from the reference map by orthology, which does not show that the pathway is active here.
Class: Genetic Information Processing > Folding, sorting and degradation

The endoplasmic reticulum (ER) is a subcellular organelle where proteins are folded with the help of lumenal chaperones. Newly synthesized peptides enter the ER via the sec61 pore and are glycosylated. Correctly folded proteins are packaged into transport vesicles that shuttle them to the Golgi complex. Misfolded proteins are retained within the ER lumen in complex with molecular chaperones. Proteins that are terminally misfolded bind to BiP and are directed toward degradation through the proteasome in a process called ER-associated degradation (ERAD). Accumulation of misfolded proteins in the ER causes ER stress and activates a signaling pathway called the unfolded protein response (UPR). In certain severe situations, however, the protective mechanisms activated by the UPR are not sufficient to restore normal ER function and cells die by apoptosis.

## Interactions and regulation (reference wiring, genes placed by orthology)
* PUNSTDRAFT_92778 [SEC13]/PUNSTDRAFT_113628 [SEC31] binds PUNSTDRAFT_120624 [SEC23]/PUNSTDRAFT_120812 [SEC24]/PUNSTDRAFT_120878 [SEC24] and PUNSTDRAFT_104832 [SAR1].
* PUNSTDRAFT_132690 [PREB] activates PUNSTDRAFT_104832 [SAR1].
* PUNSTDRAFT_83655 [ERO1LB] activates PUNSTDRAFT_100336 [PDIA1] group (PUNSTDRAFT_100336 [PDIA1], PUNSTDRAFT_77492 [PDIA6], PUNSTDRAFT_107727 [PDIA6], PUNSTDRAFT_76518 [TXNDC5]).
* PUNSTDRAFT_73294 [UBXN1_4]/PUNSTDRAFT_138927 [NSFL1C] binds PUNSTDRAFT_106501 [VCP].
* PUNSTDRAFT_79371 [NPLOC4] binds PUNSTDRAFT_106501 [VCP] and PUNSTDRAFT_45689 [UFD1].

## Genes
* PUNSTDRAFT_41867: protein transporter [K10956]
* PUNSTDRAFT_54934: Pre protein translocase Sec Sec61-beta subunit [K09481]
* PUNSTDRAFT_95425: protein translocase SEC6 [K07342]
* PUNSTDRAFT_68392: translocation protein [K12275]
* PUNSTDRAFT_108433: hypothetical protein [K09540]
* PUNSTDRAFT_112548: oligosaccharyl transferase alpha subunit [K12666]
* PUNSTDRAFT_69138: hypothetical protein [K12667]
* PUNSTDRAFT_64583: oligosaccharyl transferase epsilon subunit [K12668]
* PUNSTDRAFT_53291: Dolichyl-diphosphooligosaccharide-protein glycosyltransferase [K12670]
* PUNSTDRAFT_122067: oligosaccharyl transferase STT3 subunit [K07151; EC 2.4.99.18]
* PUNSTDRAFT_70269: glycoside hydrolase [K01228; EC 3.2.1.106]
* PUNSTDRAFT_107600: HSP70-domain-containing protein [K09486]
* PUNSTDRAFT_145757: heat shock protein 70 [K09490; EC 5.6.1.10]
* PUNSTDRAFT_142477: DnaJ-domain-containing protein [K09521]
* PUNSTDRAFT_128368: DnaJ-domain-containing protein [K09523]
* PUNSTDRAFT_66654: DnaJ-domain-containing protein [K14002]
* PUNSTDRAFT_100493: heat shock protein Hsp90 [K09487]
* PUNSTDRAFT_72315: alpha-glucosidase [K05546; EC 3.2.1.207]
* PUNSTDRAFT_63724: hypothetical protein [K08288]
* PUNSTDRAFT_58629: calnexin [K08054]
* PUNSTDRAFT_140588: glycoside hydrolase [K23741; EC 3.2.1.209]
* PUNSTDRAFT_113060: seven-hairpin glycosidase [K23741; EC 3.2.1.209]
* PUNSTDRAFT_54009: concanavalin A-like lectin/glucanase [K10082]
* PUNSTDRAFT_132690: hypothetical protein [K14003]
* PUNSTDRAFT_104832: ARF/SAR [K07953; EC 3.6.5.-]
* PUNSTDRAFT_92778: protein transporter SEC13 [K14004]
* PUNSTDRAFT_113628: WD40 repeat-like protein [K14005]
* PUNSTDRAFT_120624: protein transporter SEC23 [K14006]
* PUNSTDRAFT_120812: protein transporter SEC24 [K14007]
* PUNSTDRAFT_120878: sec24-like protein [K14007]
* PUNSTDRAFT_143841: glycosyltransferase family 24 protein [K11718; EC 2.4.1.-]
* PUNSTDRAFT_100415: alpha mannosidase-like protein [K10084]
* PUNSTDRAFT_100336: disulfide isomerase [K09580; EC 5.3.4.1]
* PUNSTDRAFT_77492: hypothetical protein [K09584; EC 5.3.4.1]
* PUNSTDRAFT_107727: protein disulfide isomerase [K09584; EC 5.3.4.1]
* PUNSTDRAFT_76518: thioredoxin-like protein [K13984; EC 5.3.4.1]
* PUNSTDRAFT_83655: endoplasmic oxidoreductin-1 [K10976; EC 1.8.4.-]
* PUNSTDRAFT_136143: hypothetical protein [K10088]
* PUNSTDRAFT_49991: Der1-like protein [K13989]
* PUNSTDRAFT_120452: DER1-domain-containing protein [K13989]
* PUNSTDRAFT_73294: hypothetical protein [K24348]
* PUNSTDRAFT_138927: SEP-domain-containing protein [K14012]
* PUNSTDRAFT_106501: AAA ATPase [K13525]
* PUNSTDRAFT_79371: polyubiquitin-tagged protein recognition complex Npl4 component [K14015]
* PUNSTDRAFT_45689: UFD1-domain-containing protein [K14016]
* PUNSTDRAFT_105292: heat shock cognate 70 [K03283]
* PUNSTDRAFT_128685: heat shock protein 70 [K03283]
* PUNSTDRAFT_78122: actin-like ATPase domain-containing protein [K03283]
* PUNSTDRAFT_103633: hypothetical protein [K09503]
* PUNSTDRAFT_55978: DnaJ-domain-containing protein [K09503]
* PUNSTDRAFT_54294: DnaJ-domain-containing protein [K09518]
* PUNSTDRAFT_105183: HSP90-domain-containing protein [K04079]
* PUNSTDRAFT_92029: nucleotide exchange factors-like protein [K09562]
* PUNSTDRAFT_57324: hypothetical protein [K13993]
* PUNSTDRAFT_142034: HSP20-like chaperone [K13993]
* PUNSTDRAFT_142041: HSP20-like chaperone [K13993]
* PUNSTDRAFT_124982: small heat shock protein [K13993]
* PUNSTDRAFT_111835: small heat shock protein [K13993]
* PUNSTDRAFT_124987: HSP20-like chaperone [K13993]
* PUNSTDRAFT_102455: hypothetical protein [K13993]
* PUNSTDRAFT_71813: OTU-domain-containing protein [K13719; EC 3.1.2.-]
* PUNSTDRAFT_135828: phospholipase A-2-activating protein [K14018]
* PUNSTDRAFT_98824: UV excision repair protein Rad23 [K10839]
* PUNSTDRAFT_109298: hypothetical protein [K04523]
* PUNSTDRAFT_98886: Josephin-domain-containing protein [K11863; EC 3.4.22.-]
* PUNSTDRAFT_131213: hypothetical protein [K10597; EC 2.3.2.27]
* PUNSTDRAFT_135021: hypothetical protein [K03237]
* PUNSTDRAFT_80917: hypothetical protein [K08852; EC 2.7.11.1, 3.1.26.-]
* PUNSTDRAFT_35157: hypothetical protein [K10661; EC 2.3.2.27]
* PUNSTDRAFT_103885: UBC-like protein [K10578; EC 2.3.2.23]
* PUNSTDRAFT_51739: UBC-like protein [K04554; EC 2.3.2.23]
* PUNSTDRAFT_106844: ubiquitin-conjugating enzyme [K10575; EC 2.3.2.23]
* PUNSTDRAFT_91437: ubiquitin-conjugating enzyme [K04555; EC 2.3.2.23]
* PUNSTDRAFT_74748: hypothetical protein [K14022]
* PUNSTDRAFT_119134: hypothetical protein [K10601; EC 2.3.2.27]
* PUNSTDRAFT_71938: HCP-like protein [K14026]
* PUNSTDRAFT_113776: ubiquitin-conjugating enzyme E2 [K06689; EC 2.3.2.23]
* PUNSTDRAFT_80891: Rbx1 protein [K03868; EC 2.3.2.32]
* PUNSTDRAFT_18709: E3 ubiquitin ligase SCF complex Skp subunit [K03094]
* PUNSTDRAFT_104688: hypothetical protein [K03094]
